Pentose phosphate pathway in Pelagibacterium luteolum

Class: Carbohydrate degradation. Proteins placed by automatic annotation (unreviewed entries).

Sub-pathway: D-ribose 5-phosphate from D-ribulose 5-phosphate (non-oxidative stage)
Step 1 of 1: ribose-5-phosphate isomerase (EC 5.3.1.6). Genes: rpiA (SAMN04487974_10297, A0A1G7TFD7)
  aldehydo-D-ribose 5-phosphate = D-ribulose 5-phosphate [RHEA:14657]

Sub-pathway: D-glyceraldehyde 3-phosphate and beta-D-fructose 6-phosphate from D-ribose 5-phosphate and D-xylulose 5-phosphate (non-oxidative stage)
Step 2 of 3: transaldolase (EC 2.2.1.2). Genes: tal (SAMN04487974_102492, A0A1G7U2M9)
  D-sedoheptulose 7-phosphate + D-glyceraldehyde 3-phosphate = D-erythrose 4-phosphate + beta-D-fructose 6-phosphate [RHEA:17053]

Sub-pathway: D-ribulose 5-phosphate from D-glucose 6-phosphate (oxidative stage)
Step 1 of 3: glucose-6-phosphate dehydrogenase (NADP(+)) (EC 1.1.1.49); glucose-6-phosphate dehydrogenase [NAD(P)(+)] (EC 1.1.1.363). Genes: zwf (SAMN04487974_104189, A0A1G7VKR4)
  D-glucose 6-phosphate + NADP(+) = 6-phospho-D-glucono-1,5-lactone + NADPH + H(+) [RHEA:15841]
Step 2 of 3: 6-phosphogluconolactonase (EC 3.1.1.31). Genes: pgl (SAMN04487974_104190, A0A1G7VK46)
  6-phospho-D-glucono-1,5-lactone + H2O = 6-phospho-D-gluconate + H(+) [RHEA:12556]
Step 3 of 3: phosphogluconate dehydrogenase (NADP(+)-dependent, decarboxylating) (EC 1.1.1.44). Genes: SAMN04487974_10995 (A0A1G7XG62)
  6-phospho-D-gluconate + NADP(+) = D-ribulose 5-phosphate + CO2 + NADPH [RHEA:10116]
